A KEGG organism pathway
Organism: Photobacterium ganghwense (Prokaryotes > Bacteria > other Gammaproteobacteria > Photobacterium)
Projected from a reference pathway through KEGG orthologs, so not all of it need apply to this organism.
Only part of this genome's gene assignments is listed here.

Reaction sequence 1:
(1) L-Glutamate => L-Glutamyl 5-phosphate. ATP + L-Glutamate <=> ADP + L-Glutamyl 5-phosphate (R00239, EC 2.7.2.11). Catalysed by glutamate 5-kinase: proB (FH974_11995).
(2) L-Glutamyl 5-phosphate => L-Glutamate 5-semialdehyde. L-Glutamate 5-semialdehyde + Orthophosphate + NADP+ <=> L-Glutamyl 5-phosphate + NADPH + H+ (R03313, EC 1.2.1.41). Catalysed by glutamate-5-semialdehyde dehydrogenase: FH974_11990.
(3) L-Glutamate 5-semialdehyde <=> (S)-1-Pyrroline-5-carboxylate. L-Glutamate 5-semialdehyde <=> (S)-1-Pyrroline-5-carboxylate + H2O (R03314). Non-enzymatic.
(4) (S)-1-Pyrroline-5-carboxylate <=> L-Proline. L-Proline + NADP+ <=> (S)-1-Pyrroline-5-carboxylate + NADPH + H+ (R01251, EC 1.5.1.2). Catalysed by pyrroline-5-carboxylate reductase: FH974_02270.

Reaction sequence 2:
(1) L-Arginine => L-Ornithine. L-Arginine + H2O <=> L-Ornithine + Urea (R00551, EC 3.5.3.1). Catalysed by arginase: FH974_24250.
(2) L-Ornithine => Putrescine. L-Ornithine <=> Putrescine + CO2 (R00670, EC 4.1.1.17). Catalysed by ornithine decarboxylase: FH974_23080.

Reaction sequence 3:
(1) L-Proline => (S)-1-Pyrroline-5-carboxylate. L-Proline + Quinone <=> (S)-1-Pyrroline-5-carboxylate + Hydroquinone (R01253, EC 1.5.5.2). Catalysed by RHH-type transcriptional regulator, proline utilization regulon repressor / proline dehydrogenase / delta 1-pyrroline-5-carboxylate dehydrogenase: putA (FH974_25015).
(2) (S)-1-Pyrroline-5-carboxylate <=> L-Glutamate 5-semialdehyde. L-Glutamate 5-semialdehyde <=> (S)-1-Pyrroline-5-carboxylate + H2O (R03314). Non-enzymatic.
(3) L-Glutamate 5-semialdehyde => L-Glutamate. L-Glutamate 5-semialdehyde + NADP+ + H2O <=> L-Glutamate + NADPH + H+ (R13148, EC 1.2.1.88). Catalysed by RHH-type transcriptional regulator, proline utilization regulon repressor / proline dehydrogenase / delta 1-pyrroline-5-carboxylate dehydrogenase: putA.

Reaction sequence 4 (genes listed for only part of it):
(1) Putrescine => gamma-L-Glutamylputrescine. ATP + L-Glutamate + Putrescine <=> ADP + Orthophosphate + gamma-L-Glutamylputrescine (R07414, EC 6.3.1.11). Catalysed by gamma-glutamylputrescine synthase: FH974_08430.
(2) gamma-L-Glutamylputrescine => gamma-Glutamyl-gamma-aminobutyraldehyde. gamma-L-Glutamylputrescine + H2O + Oxygen <=> gamma-Glutamyl-gamma-aminobutyraldehyde + Ammonia + Hydrogen peroxide (R07415, EC 1.4.3.-). Catalysed by gamma-glutamylputrescine oxidase: FH974_08450.
(3) gamma-Glutamyl-gamma-aminobutyraldehyde => 4-(L-gamma-Glutamylamino)butanoate. gamma-Glutamyl-gamma-aminobutyraldehyde + NAD+ + H2O <=> 4-(L-gamma-Glutamylamino)butanoate + NADH + H+ (R07417, EC 1.2.1.99). Catalysed by 4-(gamma-glutamylamino)butanal dehydrogenase: FH974_08445, FH974_23610. Alternatively: gamma-Glutamyl-gamma-aminobutyraldehyde + NADP+ + H2O <=> 4-(L-gamma-Glutamylamino)butanoate + NADPH + H+ (R07418, EC 1.2.1.99). Catalysed by 4-(gamma-glutamylamino)butanal dehydrogenase: FH974_08445, FH974_23610.
(4) 4-(L-gamma-Glutamylamino)butanoate => 4-Aminobutanoate. Reaction R07419.

Reaction sequence 5 (genes listed for only part of it):
(1) L-Arginine => N2-Succinyl-L-arginine. Succinyl-CoA + L-Arginine <=> CoA + N2-Succinyl-L-arginine (R00832, EC 2.3.1.109). Catalysed by arginine N-succinyltransferase: astA (FH974_01135).
(2) N2-Succinyl-L-arginine => N2-Succinyl-L-ornithine. N2-Succinyl-L-arginine + 2 H2O <=> N2-Succinyl-L-ornithine + CO2 + 2 Ammonia (R04189, EC 3.5.3.23). Catalysed by succinylarginine dihydrolase: astB (FH974_17265).
(3) N2-Succinyl-L-ornithine => N-Succinyl-L-glutamate 5-semialdehyde. Reaction R04217.
(4) N-Succinyl-L-glutamate 5-semialdehyde => N-Succinyl-L-glutamate. N-Succinyl-L-glutamate 5-semialdehyde + NAD+ + H2O <=> N-Succinyl-L-glutamate + NADH + H+ (R05049, EC 1.2.1.71). Catalysed by succinylglutamic semialdehyde dehydrogenase: astD (FH974_01140).
(5) N-Succinyl-L-glutamate => L-Glutamate. N-Succinyl-L-glutamate + H2O <=> L-Glutamate + Succinate (R00411, EC 3.5.1.96). Catalysed by succinylglutamate desuccinylase: astE (FH974_07160).

Reaction sequence 6 (genes listed for only part of it):
(1) L-Arginine => Agmatine. L-Arginine <=> Agmatine + CO2 (R00566, EC 4.1.1.19). Catalysed by arginine decarboxylase: speA (FH974_10395).
(2) Agmatine => Putrescine. Agmatine + H2O <=> Putrescine + Urea (R01157, EC 3.5.3.11). Catalysed by agmatinase: speB (FH974_10400).
(3) New starting compound: S-Adenosyl-L-methionine => S-Adenosylmethioninamine. Reaction R00178.
(4) S-Adenosylmethioninamine + Putrescine => Spermidine. Reaction R01920.

Further reactions:
- N4-Acetylaminobutanal => 4-Acetamidobutanoate. N4-Acetylaminobutanal + NAD+ + H2O <=> 4-Acetamidobutanoate + NADH + H+ (R05050, EC 1.2.1.3). Catalysed by aldehyde dehydrogenase (NAD+): FH974_08090.
- (S)-1-Pyrroline-5-carboxylate <=> L-Proline. L-Proline + NAD+ <=> (S)-1-Pyrroline-5-carboxylate + NADH + H+ (R01248, EC 1.5.1.2). Catalysed by pyrroline-5-carboxylate reductase: FH974_02270.
- Octopine => L-Arginine. Octopine + H2O + Acceptor <=> L-Arginine + Pyruvate + Reduced acceptor (R12707). Catalysed by octopine oxidase subunit A: FH974_22825; octopine oxidase subunit B: FH974_22815.
- Agmatine => N-Carbamoylputrescine. Agmatine + H2O <=> N-Carbamoylputrescine + Ammonia (R01416, EC 3.5.3.12). Catalysed by agmatine deiminase: aguA (FH974_08460).
- N-Carbamoylputrescine => Putrescine. N-Carbamoylputrescine + H2O <=> Putrescine + CO2 + Ammonia (R01152, EC 3.5.1.53). Catalysed by N-carbamoylputrescine amidase: aguB (FH974_08455).
- 4-Aminobutyraldehyde => 4-Aminobutanoate. 4-Aminobutyraldehyde + NADP+ + H2O <=> 4-Aminobutanoate + NADPH + H+ (R01986, EC 1.2.1.3). Catalysed by aldehyde dehydrogenase (NAD+): FH974_08090.
- 4-Aminobutyraldehyde => 4-Aminobutanoate. 4-Aminobutyraldehyde + NAD+ + H2O <=> 4-Aminobutanoate + NADH + H+ (R02549, EC 1.2.1.3). Catalysed by aldehyde dehydrogenase (NAD+): FH974_08090.
- Putrescine => N-Acetylputrescine. Acetyl-CoA + Putrescine <=> CoA + N-Acetylputrescine (R01154, EC 2.3.1.57). Catalysed by diamine N-acetyltransferase: FH974_16290.
- L-Aspartate 4-semialdehyde + Putrescine => Carboxyspermidine. Putrescine + L-Aspartate 4-semialdehyde + NADPH + H+ <=> Carboxyspermidine + H2O + NADP+ (R09079, EC 1.5.1.43). Catalysed by carboxynorspermidine synthase: FH974_09550.
- Carboxyspermidine => Spermidine. Carboxyspermidine <=> Spermidine + CO2 (R09081, EC 4.1.1.96). Catalysed by carboxynorspermidine decarboxylase: nspC (FH974_09545).
- Creatinine => N-Methylhydantoin. Creatinine + H2O <=> N-Methylhydantoin + Ammonia (R02922, EC 3.5.4.21). Catalysed by cytosine/creatinine deaminase: FH974_22010.
- L-Glutamate 5-semialdehyde => L-Glutamate. L-Glutamate 5-semialdehyde + NAD+ + H2O <=> L-Glutamate + NADH + H+ (R00245, EC 1.2.1.88). Catalysed by RHH-type transcriptional regulator, proline utilization regulon repressor / proline dehydrogenase / delta 1-pyrroline-5-carboxylate dehydrogenase: putA.
- (S)-1-Pyrroline-5-carboxylate => L-Glutamate. (S)-1-Pyrroline-5-carboxylate + NAD+ + 2 H2O <=> L-Glutamate + NADH + H+ (R00707, EC 1.2.1.88). Catalysed by RHH-type transcriptional regulator, proline utilization regulon repressor / proline dehydrogenase / delta 1-pyrroline-5-carboxylate dehydrogenase: putA.
- L-1-Pyrroline-3-hydroxy-5-carboxylate => Hydroxyproline. Hydroxyproline + NAD+ <=> L-1-Pyrroline-3-hydroxy-5-carboxylate + NADH + H+ (R03291, EC 1.5.1.2). Catalysed by pyrroline-5-carboxylate reductase: FH974_02270.
- L-1-Pyrroline-3-hydroxy-5-carboxylate => Hydroxyproline. Hydroxyproline + NADP+ <=> L-1-Pyrroline-3-hydroxy-5-carboxylate + NADPH + H+ (R03293, EC 1.5.1.2). Catalysed by pyrroline-5-carboxylate reductase: FH974_02270.
- L-4-Hydroxyglutamate semialdehyde => L-erythro-4-Hydroxyglutamate. L-erythro-4-Hydroxyglutamate + NADH + H+ <=> L-4-Hydroxyglutamate semialdehyde + NAD+ + H2O (R05051, EC 1.2.1.88). Catalysed by RHH-type transcriptional regulator, proline utilization regulon repressor / proline dehydrogenase / delta 1-pyrroline-5-carboxylate dehydrogenase: putA.
- L-erythro-4-Hydroxyglutamate => (4R)-4-Hydroxy-2-oxoglutarate. L-erythro-4-Hydroxyglutamate + 2-Oxoglutarate <=> (4R)-4-Hydroxy-2-oxoglutarate + L-Glutamate (R05052, EC 2.6.1.1). Catalysed by aspartate aminotransferase: FH974_21965.
- L-1-Pyrroline-3-hydroxy-5-carboxylate => L-erythro-4-Hydroxyglutamate. L-1-Pyrroline-3-hydroxy-5-carboxylate + NAD+ + 2 H2O <=> L-erythro-4-Hydroxyglutamate + NADH + H+ (R04444, EC 1.2.1.88). Catalysed by RHH-type transcriptional regulator, proline utilization regulon repressor / proline dehydrogenase / delta 1-pyrroline-5-carboxylate dehydrogenase: putA.
- L-1-Pyrroline-3-hydroxy-5-carboxylate => L-erythro-4-Hydroxyglutamate. L-1-Pyrroline-3-hydroxy-5-carboxylate + NADP+ + 2 H2O <=> L-erythro-4-Hydroxyglutamate + NADPH + H+ (R04445, EC 1.2.1.88). Catalysed by RHH-type transcriptional regulator, proline utilization regulon repressor / proline dehydrogenase / delta 1-pyrroline-5-carboxylate dehydrogenase: putA.
- 1,3-Diaminopropane + L-Aspartate 4-semialdehyde => Carboxynorspermidine. 1,3-Diaminopropane + L-Aspartate 4-semialdehyde + NADPH + H+ <=> Carboxynorspermidine + H2O + NADP+ (R09080, EC 1.5.1.43). Catalysed by carboxynorspermidine synthase: FH974_09550.
- Carboxynorspermidine => Norspermidine. Carboxynorspermidine <=> Norspermidine + CO2 (R09082, EC 4.1.1.96). Catalysed by carboxynorspermidine decarboxylase: nspC.

This pathway is Arginine and proline metabolism - Photobacterium ganghwense.
KEGG pathway pgh00330
Class: Metabolism > Amino acid metabolism

Modules complete in this genome:
- Polyamine biosynthesis, arginine => ornithine => putrescine (M00134)
- Proline biosynthesis, glutamate => proline (M00015)
- Proline degradation, proline => glutamate (M00970)
